Bacterial chemotaxis - Kluyvera intermedia
KEGG pathway kie02030
Organism: Kluyvera intermedia (Prokaryotes > Bacteria > Enterobacteria > Kluyvera)
Projected from a reference pathway through KEGG orthologs, so not all of it need apply to this organism.
Class: Cellular Processes > Cell motility

Chemotaxis is the process by which cells sense chemical gradients in their environment and then move towards more favorable conditions. In chemotaxis, events at the receptors control autophosphorylation of the CheA histidine kinase, and the phosphohistidine is the substrate for the response regulator CheY, which catalyzes the transfer of the phosphoryl group to a conserved aspartate. The resulting CheY-P can interact with the switch mechanism in the motor. This interaction causes a change in behavior, such as in direction or speed of rotation of flagella.

Interactions and regulation (reference wiring, genes placed by orthology)
cheR activates and inhibits tar_4 group (tar_4, tsr_1, tsr_2, tar_1, trg, tap) and aer by methylation.
aer activates cheW.
tar_4 group activates cheW.
cheB activates and inhibits tar_4 group and aer by demethylation.
cheZ inhibits cheY by dephosphorylation.
cheY acts indirectly on the complex of fliN_2/fliN_1 + fliM/NCTC12125_03863 [fliM] + fliG_2/fliG_1.
The complex of fliN_2/fliN_1 + fliM/NCTC12125_03863 [fliM] + fliG_2/fliG_1 acts indirectly on the complex of motA + motB.
fliN_2/fliN_1 inhibits cheY by dephosphorylation.
Maltose activates malE.
malE activates tar_1.
tar_1 activates cheW.
D-Ribose activates rbsB_2/rbsB_3.
rbsB_2/rbsB_3 activates trg.
trg activates cheW.
D-Galactose activates mglB.
mglB activates trg.
Dipeptide activates dppA_3/dppA_1.
dppA_3/dppA_1 activates tap.
tap activates cheW.
Serine activates tsr_1/tsr_2.
tsr_1/tsr_2 activates cheW.
L-Aspartate activates tar_1.

Genes
tar_4 (NCTC12125_04602): Aspartate chemoreceptor protein [K03406]
tsr_1 (NCTC12125_03108): Serine chemoreceptor protein [K05874]
tsr_2 (NCTC12125_03268): Serine chemoreceptor protein [K05874]
tar_1 (NCTC12125_00845): Aspartate chemoreceptor protein [K05875]
trg (NCTC12125_01229): Ribose and galactose chemoreceptor protein [K05876]
tap (NCTC12125_00846): Dipeptide chemoreceptor protein [K05877]
aer (NCTC12125_04543): Aerotaxis receptor [K03776]
malE (NCTC12125_03455): Maltodextrin-binding protein [K10108]
rbsB_2 (NCTC12125_03524): D-ribose-binding periplasmic protein precursor [K10439]
rbsB_3 (NCTC12125_03749): D-ribose-binding periplasmic protein precursor [K10439]
mglB (NCTC12125_00500): D-galactose/D-glucose-binding protein [K10540]
dppA_3 (NCTC12125_04014): Dipeptide-binding protein [K12368]
dppA_1 (NCTC12125_01380): Dipeptide-binding protein [K12368]
cheW (NCTC12125_00842): Chemotaxis protein CheW [K03408]
cheY (NCTC12125_00849): Chemotaxis protein CheY [K03413]
cheZ (NCTC12125_00850): chemotaxis regulator CheZ [K03414]
cheB (NCTC12125_00848): Chemotaxis response regulator protein-glutamate methylesterase [K03412; EC 3.1.1.61, 3.5.1.44]
cheV (NCTC12125_00415): Chemotaxis protein CheV [K03415]
cheR (NCTC12125_00847): Chemotaxis protein methyltransferase [K00575; EC 2.1.1.80]
fliG_2 (NCTC12125_03867): Flagellar motor switch protein FliG [K02410]
fliG_1 (NCTC12125_00734): Flagellar motor switch protein FliG [K02410]
NCTC12125_03863: flagellar motor switch protein FliM [K02416]
fliM (NCTC12125_00728): Flagellar motor switch protein FliM [K02416]
fliN_2 (NCTC12125_03862): Flagellar motor switch protein FliN [K02417]
fliN_1 (NCTC12125_00727): Flagellar motor switch protein FliN [K02417]
motA (NCTC12125_00837): Chemotaxis protein MotA [K02556]
motB (NCTC12125_00838): Chemotaxis protein MotB [K02557]
